Glycosaminoglycan degradation - Sander vitreus (walleye)
KEGG pathway svit00531
Organism: Sander vitreus (walleye) (Eukaryotes > Animals > Fishes > other Teleostei)
Derived from the reference map by orthology, which does not show that the pathway is active here.
Only part of this genome's gene assignments is listed here.
Class: Metabolism > Glycan biosynthesis and metabolism

## Heparan sulfate degradation (module M00078, partly present)
(1) Heparan sulfate <=> (GlcA)2 (GlcN)1 (GlcNAc)1 (LIdoA)1 (S)4. Heparan sulfate + H2O <=> Heparan sulfate + G13034 (R07811, EC 3.2.1.-). Catalysed by heparanase 2: hpse2 (144532475).
(2) (GlcA)2 (GlcN)1 (GlcNAc)1 (LIdoA)1 (S)4 => (GlcA)2 (GlcN)1 (GlcNAc)1 (LIdoA)1 (S)3. Reaction R07812.
(3) (GlcA)2 (GlcN)1 (GlcNAc)1 (LIdoA)1 (S)3 => (GlcA)2 (GlcN)1 (GlcNAc)1 (S)3. G13035 + H2O <=> G13036 + L-Iduronic acid (R07813, EC 3.2.1.76). Catalysed by L-iduronidase: idua (144517974).
(4) (GlcA)2 (GlcN)1 (GlcNAc)1 (S)3 => (GlcA)2 (GlcN)1 (GlcNAc)1 (S)2. G13036 + H2O <=> G13037 + Sulfate (R07814, EC 3.10.1.1). Catalysed by N-sulfoglucosamine sulfohydrolase: sgsh (144535117).
(5) (GlcA)2 (GlcN)1 (GlcNAc)1 (S)2 => (GlcA)2 (GlcNAc)2 (S)2. Acetyl-CoA + G13037 <=> CoA + G13038 (R07815, EC 2.3.1.78). Catalysed by heparan-alpha-glucosaminide N-acetyltransferase: hgsnat (144523755), 144532794.
(6) (GlcA)2 (GlcNAc)2 (S)2 => (GlcA)2 (GlcNAc)1 (S)2. Reaction R07816.
(7) (GlcA)2 (GlcNAc)1 (S)2 => (GlcA)2 (GlcNAc)1 (S)1. Reaction R07817.
(8) (GlcA)2 (GlcNAc)1 (S)1 => (GlcA)1 (GlcNAc)1 (S)1. G13040 + H2O <=> G09660 + D-Glucuronate (R07818, EC 3.2.1.31). Catalysed by beta-glucuronidase: gusb (144527775).
(9) (GlcA)1 (GlcNAc)1 (S)1 => (GlcA)1 (GlcNAc)1. G09660 + H2O <=> G02632 + Sulfate (R07819, EC 3.1.6.14). Catalysed by N-acetylglucosamine-6-sulfatase: gnsb (144531044), gnsa (144537795).

## Further reactions
* (Gal)2 (GlcNAc)2 (S)2 => (Gal)1 (GlcNAc)2 (S)2. G01977 + H2O <=> G13073 + D-Galactose (R07807, EC 3.2.1.23). Catalysed by beta-galactosidase: glb1 (144524853).
* (Gal)1 (GlcNAc)2 (S)2 => (Gal)1 (GlcNAc)2 (S)1. G13073 + H2O <=> G13074 + Sulfate (R07808, EC 3.1.6.14). Catalysed by N-acetylglucosamine-6-sulfatase: gnsb, gnsa.
* (GalNAc)2 (GlcA)1 (LIdoA)1 (S)2 => (GalNAc)2 (GlcA)1 (S)2. G13042 + H2O <=> G12336 + L-Iduronic acid (R07822, EC 3.2.1.76). Catalysed by L-iduronidase: idua.
* (GalNAc)2 (GlcA)1 (S)1 => DWA-2. G13043 + H2O <=> DWA-2 + N-Acetylgalactosamine (R07824, EC 3.2.1.35). Catalysed by hyaluronoglucosaminidase: hyal2b (144516910), hyal6 (144521470), hyal4 (144521830).
* (GalNAc)2 (GlcA)1 (S)2 => DWA-2. G12336 + H2O <=> DWA-2 + N-Acetylgalactosamine 4-sulfate (R07825, EC 3.2.1.35). Catalysed by hyaluronoglucosaminidase: hyal2b, hyal6, hyal4.
* Hyaluronic acid => (GlcA)2 (GlcNAc)2. Hyaluronic acid + H2O <=> Hyaluronic acid + G00526 (R10905, EC 3.2.1.35). Catalysed by hyaluronoglucosaminidase: hyal2b, hyal6, hyal4.
* (GlcA)2 (GlcNAc)2 => (GlcA)1 (GlcNAc)2. G00526 + H2O <=> G00711 + D-Glucuronate (R10830, EC 3.2.1.31). Catalysed by beta-glucuronidase: gusb.
